Phenylalanine, tyrosine and tryptophan biosynthesis - Achromobacter xylosoxidans A8
KEGG pathway axy00400
Organism: Achromobacter xylosoxidans A8 (Prokaryotes > Bacteria > Betaproteobacteria > Achromobacter)
Derived from the reference map by orthology, which does not show that the pathway is active here.
Class: Metabolism > Amino acid metabolism

Shikimate pathway, phosphoenolpyruvate + erythrose-4P => chorismate (module M00022, complete in this genome):
1) Phosphoenolpyruvate + D-Erythrose 4-phosphate => 2-Dehydro-3-deoxy-D-arabino-heptonate 7-phosphate. Phosphoenolpyruvate + D-Erythrose 4-phosphate + H2O <=> 2-Dehydro-3-deoxy-D-arabino-heptonate 7-phosphate + Orthophosphate (R01826, EC 2.5.1.54). Catalysed by 3-deoxy-7-phosphoheptulonate synthase: aroG1 (AXYL_01909), aroG2 (AXYL_03274).
2) 2-Dehydro-3-deoxy-D-arabino-heptonate 7-phosphate => 3-Dehydroquinate. 2-Dehydro-3-deoxy-D-arabino-heptonate 7-phosphate <=> 3-Dehydroquinate + Orthophosphate (R03083, EC 4.2.3.4). Catalysed by 3-dehydroquinate synthase: aroB (AXYL_06375).
3) 3-Dehydroquinate <=> 3-Dehydroshikimate. 3-Dehydroquinate <=> 3-Dehydroshikimate + H2O (R03084, EC 4.2.1.10). Catalysed by 3-dehydroquinate dehydratase II: aroQ1 (AXYL_00623), aroQ2 (AXYL_01280).
4) 3-Dehydroshikimate <=> Shikimate. Shikimate + NADP+ <=> 3-Dehydroshikimate + NADPH + H+ (R02413, EC 1.1.1.25). Catalysed by shikimate dehydrogenase: aroE (AXYL_00612).
5) Shikimate => Shikimate 3-phosphate. ATP + Shikimate <=> ADP + Shikimate 3-phosphate (R02412, EC 2.7.1.71). Catalysed by shikimate kinase: aroK (AXYL_06376).
6) Shikimate 3-phosphate <=> 5-O-(1-Carboxyvinyl)-3-phosphoshikimate. Phosphoenolpyruvate + Shikimate 3-phosphate <=> Orthophosphate + 5-O-(1-Carboxyvinyl)-3-phosphoshikimate (R03460, EC 2.5.1.19). Catalysed by 3-phosphoshikimate 1-carboxyvinyltransferase: aroA (AXYL_01715).
7) 5-O-(1-Carboxyvinyl)-3-phosphoshikimate => Chorismate. 5-O-(1-Carboxyvinyl)-3-phosphoshikimate <=> Chorismate + Orthophosphate (R01714, EC 4.2.3.5). Catalysed by chorismate synthase: aroC (AXYL_02222).

Tryptophan biosynthesis, chorismate => tryptophan (module M00023, complete in this genome):
1) Chorismate => Anthranilate. Chorismate + Ammonia <=> Anthranilate + Pyruvate + H2O (R00985, EC 4.1.3.27). Catalysed by anthranilate synthase component I: trpE (AXYL_00340); anthranilate synthase component II: trpG (AXYL_00339). Alternatively: Chorismate + L-Glutamine <=> Anthranilate + Pyruvate + L-Glutamate (R00986, EC 4.1.3.27). Catalysed by anthranilate synthase component I: trpE; anthranilate synthase component II: trpG.
2) Anthranilate <=> N-(5-Phospho-D-ribosyl)anthranilate. N-(5-Phospho-D-ribosyl)anthranilate + Diphosphate <=> Anthranilate + 5-Phospho-alpha-D-ribose 1-diphosphate (R01073, EC 2.4.2.18). Catalysed by anthranilate phosphoribosyltransferase: trpD (AXYL_00338).
3) N-(5-Phospho-D-ribosyl)anthranilate <=> 1-(2-Carboxyphenylamino)-1-deoxy-D-ribulose 5-phosphate (R03509, EC 5.3.1.24). Catalysed by phosphoribosylanthranilate isomerase: trpF (AXYL_02241).
4) 1-(2-Carboxyphenylamino)-1-deoxy-D-ribulose 5-phosphate <=> Indoleglycerol phosphate. 1-(2-Carboxyphenylamino)-1-deoxy-D-ribulose 5-phosphate <=> Indoleglycerol phosphate + CO2 + H2O (R03508, EC 4.1.1.48). Catalysed by indole-3-glycerol phosphate synthase: trpC (AXYL_00337).
5) Indoleglycerol phosphate <=> L-Tryptophan. L-Serine + Indoleglycerol phosphate <=> L-Tryptophan + D-Glyceraldehyde 3-phosphate + H2O (R02722, EC 4.2.1.20). Catalysed by tryptophan synthase alpha chain: trpA1 (AXYL_01527), trpA2 (AXYL_05438); tryptophan synthase beta chain: trpB1 (AXYL_01526), trpB2 (AXYL_05439).

Phenylalanine biosynthesis, chorismate => phenylpyruvate => phenylalanine (module M00024, complete in this genome):
1) Chorismate <=> Prephenate (R01715, EC 5.4.99.5). Catalysed by chorismate mutase / prephenate dehydratase: pheA (AXYL_01712).
2) Prephenate => Phenylpyruvate. Prephenate <=> Phenylpyruvate + H2O + CO2 (R01373, EC 4.2.1.51). Catalysed by chorismate mutase / prephenate dehydratase: pheA.
3) Phenylpyruvate <=> L-Phenylalanine. L-Phenylalanine + 2-Oxoglutarate <=> Phenylpyruvate + L-Glutamate (R00694, EC 2.6.1.1, 2.6.1.57, 2.6.1.9). Catalysed by aspartate aminotransferase: aspC (AXYL_03537), aatB (AXYL_05509); histidinol-phosphate aminotransferase: hisC1 (AXYL_00189), hisC2 (AXYL_01713), hisC3 (AXYL_02178); aromatic-amino-acid transaminase: tyrB1 (AXYL_03967), tyrB2 (AXYL_05794).

Tyrosine biosynthesis, chorismate => HPP => tyrosine (module M00025, complete in this genome):
1) Chorismate <=> Prephenate. Reaction R01715 (pheA), as in step 1 of module M00024.
2) Prephenate <=> 3-(4-Hydroxyphenyl)pyruvate. Prephenate + NAD+ <=> 3-(4-Hydroxyphenyl)pyruvate + CO2 + NADH + H+ (R01728, EC 1.3.1.12). Catalysed by prephenate dehydrogenase: AXYL_01714.
3) 3-(4-Hydroxyphenyl)pyruvate <=> L-Tyrosine. L-Tyrosine + 2-Oxoglutarate <=> 3-(4-Hydroxyphenyl)pyruvate + L-Glutamate (R00734, EC 2.6.1.1, 2.6.1.57, 2.6.1.9). Catalysed by aspartate aminotransferase: aspC, aatB; histidinol-phosphate aminotransferase: hisC1, hisC2, hisC3; aromatic-amino-acid transaminase: tyrB1, tyrB2.

Further reactions:
Prephenate => L-Arogenate. Oxaloacetate + L-Arogenate <=> L-Aspartate + Prephenate (R01731, EC 2.6.1.57). Catalysed by aromatic-amino-acid transaminase: tyrB1, tyrB2.
L-Arogenate => L-Phenylalanine. L-Arogenate <=> L-Phenylalanine + H2O + CO2 (R00691, EC 4.2.1.51). Catalysed by chorismate mutase / prephenate dehydratase: pheA.
Indoleglycerol phosphate <=> Indole. Indoleglycerol phosphate <=> Indole + D-Glyceraldehyde 3-phosphate (R02340, EC 4.2.1.20). Catalysed by tryptophan synthase alpha chain: trpA1, trpA2; tryptophan synthase beta chain: trpB1, trpB2.
Indole => L-Tryptophan. L-Serine + Indole <=> L-Tryptophan + H2O (R00674, EC 4.2.1.20). Catalysed by tryptophan synthase alpha chain: trpA1, trpA2; tryptophan synthase beta chain: trpB1, trpB2.

Modules complete in this genome:
Shikimate pathway, phosphoenolpyruvate + erythrose-4P => chorismate (M00022)
Tryptophan biosynthesis, chorismate => tryptophan (M00023)
Phenylalanine biosynthesis, chorismate => phenylpyruvate => phenylalanine (M00024)
Tyrosine biosynthesis, chorismate => HPP => tyrosine (M00025)
